Organism: Pisum sativum
Source: MapMan bin assignment (PLAZA 5.0)

Genes assigned to this bin (2):
- Psat4g209440
- Psat4g209400

MapMan bin: RNA processing > RNA surveillance > mRNA deadenylation-dependent decay > mRNA deadenylation > CCR4-NOT complex > scaffold component NOT1
Identifier: 16.4.2.1.2.3
Parent bin: RNA processing > RNA surveillance > mRNA deadenylation-dependent decay > mRNA deadenylation > CCR4-NOT complex
